One subsystem of EMBL GEMs Planococcus rifietoensis M8, a genome-scale metabolic model of Planococcus rifietoensis M8: 3 reactions and 3 genes.
The model file names no subsystems; reactions are grouped by the subsystem or pathway that their identifiers have in BiGG, VMH, KEGG or MetaCyc, so a group may be only a fragment of its pathway.

1. Deoxyadenosine kinase, EC 2.7.1.76
   ATP + Deoxyadenosine -> ADP + DAMP + H+  (cytosol)
   Genes: WP_058382252.1

2. Deoxyguanosine kinase, EC 2.7.1.113, 2.7.1.145, 2.7.1.74
   ATP + Deoxyguanosine -> ADP + DGMP + H+  (cytosol)
   Genes: WP_058382253.1

3. Nucleoside diphosphate kinase  ATPIDP, EC 2.7.4.6
   ATP + IDP -> ADP + ITP  (cytosol)
   Genes: WP_058380561.1

Genes: WP_058382252.1, WP_058382253.1, WP_058380561.1

Subsystem: Purine metabolism